# Peaxi162Scf00089g00154 targets (part 2 of 2)

Organism: Petunia axillaris
Source: PlantRegMap
Method: promoter scan with the factor's binding motif, no further support

Genes with the motif in their promoter, continued:
Peaxi162Scf00286g00338, Peaxi162Scf00286g00532, Peaxi162Scf00286g00719, Peaxi162Scf00286g01035, Peaxi162Scf00287g00124, Peaxi162Scf00287g00176, Peaxi162Scf00287g01315, Peaxi162Scf00287g01630, Peaxi162Scf00288g00005, Peaxi162Scf00288g00045, Peaxi162Scf00288g00109, Peaxi162Scf00289g00010, Peaxi162Scf00290g00064, Peaxi162Scf00290g00104, Peaxi162Scf00290g00816, Peaxi162Scf00292g00054, Peaxi162Scf00293g00117, Peaxi162Scf00295g00033, Peaxi162Scf00295g00075, Peaxi162Scf00295g00510, Peaxi162Scf00296g00116, Peaxi162Scf00297g00109, Peaxi162Scf00297g01121, Peaxi162Scf00298g00054, Peaxi162Scf00299g00018,
Peaxi162Scf00299g00082, Peaxi162Scf00299g00339, Peaxi162Scf00299g00546, Peaxi162Scf00299g00549, Peaxi162Scf00299g00612, Peaxi162Scf00299g00636, Peaxi162Scf00299g00716, Peaxi162Scf00299g10118, Peaxi162Scf00300g00064, Peaxi162Scf00300g00316, Peaxi162Scf00300g00317, Peaxi162Scf00301g00417, Peaxi162Scf00302g00311, Peaxi162Scf00302g00812, Peaxi162Scf00304g00137, Peaxi162Scf00304g00230, Peaxi162Scf00304g00414, Peaxi162Scf00304g00831, Peaxi162Scf00304g00917, Peaxi162Scf00304g01217, Peaxi162Scf00306g00082, Peaxi162Scf00309g00013, Peaxi162Scf00309g00121, Peaxi162Scf00309g00333, Peaxi162Scf00309g00620,
Peaxi162Scf00309g00623, Peaxi162Scf00309g00812, Peaxi162Scf00309g00916, Peaxi162Scf00310g00517, Peaxi162Scf00310g00525, Peaxi162Scf00310g00615, Peaxi162Scf00311g00116, Peaxi162Scf00311g00119, Peaxi162Scf00312g00728, Peaxi162Scf00313g00819, Peaxi162Scf00314g00016, Peaxi162Scf00314g00019, Peaxi162Scf00314g00028, Peaxi162Scf00314g00087, Peaxi162Scf00314g00229, Peaxi162Scf00314g00335, Peaxi162Scf00314g00437, Peaxi162Scf00314g00515, Peaxi162Scf00314g00627, Peaxi162Scf00314g00720, Peaxi162Scf00314g00744, Peaxi162Scf00314g00840, Peaxi162Scf00314g01041, Peaxi162Scf00316g00339, Peaxi162Scf00316g00517,
Peaxi162Scf00319g00113, Peaxi162Scf00319g00811, Peaxi162Scf00321g00216, Peaxi162Scf00322g00917, Peaxi162Scf00322g01516, Peaxi162Scf00323g00042, Peaxi162Scf00323g00616, Peaxi162Scf00323g00620, Peaxi162Scf00323g00718, Peaxi162Scf00324g00227, Peaxi162Scf00324g00328, Peaxi162Scf00324g00719, Peaxi162Scf00325g00004, Peaxi162Scf00325g00012, Peaxi162Scf00325g00015, Peaxi162Scf00326g00074, Peaxi162Scf00327g00138, Peaxi162Scf00328g00022, Peaxi162Scf00328g00117, Peaxi162Scf00328g00128, Peaxi162Scf00328g00129, Peaxi162Scf00328g00319, Peaxi162Scf00328g00820, Peaxi162Scf00328g01215, Peaxi162Scf00329g00121,
Peaxi162Scf00329g00212, Peaxi162Scf00329g00432, Peaxi162Scf00329g00929, Peaxi162Scf00329g00933, Peaxi162Scf00329g00938, Peaxi162Scf00329g00939, Peaxi162Scf00329g00940, Peaxi162Scf00331g00014, Peaxi162Scf00331g00314, Peaxi162Scf00331g01020, Peaxi162Scf00332g00075, Peaxi162Scf00332g00111, Peaxi162Scf00332g00322, Peaxi162Scf00332g00633, Peaxi162Scf00332g00773, Peaxi162Scf00336g00087, Peaxi162Scf00337g00413, Peaxi162Scf00337g00625, Peaxi162Scf00338g00116, Peaxi162Scf00338g00218, Peaxi162Scf00338g00523, Peaxi162Scf00338g00627, Peaxi162Scf00338g00629, Peaxi162Scf00339g00086, Peaxi162Scf00339g01131,
Peaxi162Scf00340g00061, Peaxi162Scf00341g00054, Peaxi162Scf00341g00410, Peaxi162Scf00341g00515, Peaxi162Scf00341g00624, Peaxi162Scf00341g00819, Peaxi162Scf00342g00011, Peaxi162Scf00342g00025, Peaxi162Scf00342g00036, Peaxi162Scf00342g00113, Peaxi162Scf00342g00917, Peaxi162Scf00342g01331, Peaxi162Scf00342t00045, Peaxi162Scf00342t00046, Peaxi162Scf00342t00047, Peaxi162Scf00342t00051, Peaxi162Scf00342t00052, Peaxi162Scf00342t00054, Peaxi162Scf00342t00056, Peaxi162Scf00342t00057, Peaxi162Scf00342t00058, Peaxi162Scf00342t00411, Peaxi162Scf00342t00413, Peaxi162Scf00342t00414, Peaxi162Scf00342t00510,
Peaxi162Scf00342t00511, Peaxi162Scf00342t00513, Peaxi162Scf00342t00515, Peaxi162Scf00342t00516, Peaxi162Scf00342t00518, Peaxi162Scf00342t00520, Peaxi162Scf00342t00521, Peaxi162Scf00342t00525, Peaxi162Scf00342t00526, Peaxi162Scf00342t00530, Peaxi162Scf00342t00531, Peaxi162Scf00344g00107, Peaxi162Scf00344g01711, Peaxi162Scf00344g01910, Peaxi162Scf00344g02023, Peaxi162Scf00345g00619, Peaxi162Scf00345t00062, Peaxi162Scf00346g00069, Peaxi162Scf00346g00112, Peaxi162Scf00346g00411, Peaxi162Scf00347g00041, Peaxi162Scf00347g00071, Peaxi162Scf00347g00077, Peaxi162Scf00347g00125, Peaxi162Scf00347g00329,
Peaxi162Scf00347g00820, Peaxi162Scf00347g00821, Peaxi162Scf00348g00126, Peaxi162Scf00348g00214, Peaxi162Scf00348g00817, Peaxi162Scf00348g00818, Peaxi162Scf00349g00043, Peaxi162Scf00349g00210, Peaxi162Scf00350g00058, Peaxi162Scf00351g00123, Peaxi162Scf00351g00223, Peaxi162Scf00353g00731, Peaxi162Scf00353g00735, Peaxi162Scf00354g00222, Peaxi162Scf00356g00079, Peaxi162Scf00357g00013, Peaxi162Scf00357g00076, Peaxi162Scf00357g00114, Peaxi162Scf00357g00528, Peaxi162Scf00358g00035, Peaxi162Scf00358g00513, Peaxi162Scf00359g00324, Peaxi162Scf00359g10124, Peaxi162Scf00360g00097, Peaxi162Scf00360g00101,
Peaxi162Scf00360g00102, Peaxi162Scf00360g00103, Peaxi162Scf00361g00712, Peaxi162Scf00362g00066, Peaxi162Scf00362g00102, Peaxi162Scf00362g00134, Peaxi162Scf00362g00137, Peaxi162Scf00362g00143, Peaxi162Scf00362g00344, Peaxi162Scf00362g00411, Peaxi162Scf00362g00725, Peaxi162Scf00362g00832, Peaxi162Scf00362g00960, Peaxi162Scf00362g01151, Peaxi162Scf00362g01152, Peaxi162Scf00362g01167, Peaxi162Scf00362g11100, Peaxi162Scf00363g00038, Peaxi162Scf00363g00323, Peaxi162Scf00364g00015, Peaxi162Scf00365g00112, Peaxi162Scf00365g00211, Peaxi162Scf00365g00413, Peaxi162Scf00365g00618, Peaxi162Scf00366g00029,
Peaxi162Scf00366g00032, Peaxi162Scf00366g00630, Peaxi162Scf00366t00061, Peaxi162Scf00367g00092, Peaxi162Scf00367g00519, Peaxi162Scf00367g00520, Peaxi162Scf00368g00024, Peaxi162Scf00370g00066, Peaxi162Scf00370g00114, Peaxi162Scf00370g00117, Peaxi162Scf00371g00032, Peaxi162Scf00371g01024, Peaxi162Scf00372g00041, Peaxi162Scf00372g00054, Peaxi162Scf00372g00722, Peaxi162Scf00373g00510, Peaxi162Scf00373g00819, Peaxi162Scf00374g00033, Peaxi162Scf00375g00035, Peaxi162Scf00375g00618, Peaxi162Scf00376g00130, Peaxi162Scf00376g00210, Peaxi162Scf00376g00211, Peaxi162Scf00377g00022, Peaxi162Scf00377g00074,
Peaxi162Scf00377g00210, Peaxi162Scf00377g00830, Peaxi162Scf00378g00417, Peaxi162Scf00378g00813, Peaxi162Scf00379g00515, Peaxi162Scf00380g00041, Peaxi162Scf00380g00314, Peaxi162Scf00381g01013, Peaxi162Scf00382g00008, Peaxi162Scf00382g00219, Peaxi162Scf00384g00211, Peaxi162Scf00384g00421, Peaxi162Scf00385g00010, Peaxi162Scf00385g00018, Peaxi162Scf00385g00019, Peaxi162Scf00385g00108, Peaxi162Scf00385g00111, Peaxi162Scf00385g00411, Peaxi162Scf00385g01231, Peaxi162Scf00386g00110, Peaxi162Scf00386g00220, Peaxi162Scf00386g00311, Peaxi162Scf00386g00511, Peaxi162Scf00386g00532, Peaxi162Scf00386g00926,
Peaxi162Scf00387t00041, Peaxi162Scf00388g00051, Peaxi162Scf00388g01014, Peaxi162Scf00389g00071, Peaxi162Scf00389g00810, Peaxi162Scf00389g00942, Peaxi162Scf00389g00950, Peaxi162Scf00390g00014, Peaxi162Scf00390g00086, Peaxi162Scf00390g00124, Peaxi162Scf00390g00125, Peaxi162Scf00390g00135, Peaxi162Scf00390g00325, Peaxi162Scf00390g00528, Peaxi162Scf00390g00538, Peaxi162Scf00390g00722, Peaxi162Scf00390g00821, Peaxi162Scf00390t00082, Peaxi162Scf00391g00113, Peaxi162Scf00391g00436, Peaxi162Scf00392g00023, Peaxi162Scf00392g00414, Peaxi162Scf00392g00517, Peaxi162Scf00392g00730, Peaxi162Scf00393g00021,
Peaxi162Scf00393g00718, Peaxi162Scf00394g00120, Peaxi162Scf00394g00426, Peaxi162Scf00394g00716, Peaxi162Scf00397g00016, Peaxi162Scf00397g00041, Peaxi162Scf00398g00018, Peaxi162Scf00398g00717, Peaxi162Scf00398g00720, Peaxi162Scf00399g00519, Peaxi162Scf00399g00810, Peaxi162Scf00400g00039, Peaxi162Scf00400g00314, Peaxi162Scf00401g00037, Peaxi162Scf00402g00013, Peaxi162Scf00403g00715, Peaxi162Scf00403t00082, Peaxi162Scf00404g00021, Peaxi162Scf00404g00061, Peaxi162Scf00406g00008, Peaxi162Scf00406g00023, Peaxi162Scf00406g00034, Peaxi162Scf00406g00069, Peaxi162Scf00406g00316, Peaxi162Scf00406g01118,
Peaxi162Scf00407g00312, Peaxi162Scf00408g00712, Peaxi162Scf00409g00123, Peaxi162Scf00409g00220, Peaxi162Scf00410g00019, Peaxi162Scf00412g00054, Peaxi162Scf00412g00086, Peaxi162Scf00413g00061, Peaxi162Scf00413g00068, Peaxi162Scf00413g00088, Peaxi162Scf00415g00023, Peaxi162Scf00415g00213, Peaxi162Scf00416g00004, Peaxi162Scf00416g00117, Peaxi162Scf00417g00611, Peaxi162Scf00417g01212, Peaxi162Scf00417g01337, Peaxi162Scf00418g00104, Peaxi162Scf00419g00024, Peaxi162Scf00420g00087, Peaxi162Scf00420g00234, Peaxi162Scf00420g00243, Peaxi162Scf00420g00435, Peaxi162Scf00420g00560, Peaxi162Scf00420g00847,
Peaxi162Scf00421g00121, Peaxi162Scf00421g00418, Peaxi162Scf00422g00510, Peaxi162Scf00422g00514, Peaxi162Scf00423g00316, Peaxi162Scf00423g00816, Peaxi162Scf00424g00009, Peaxi162Scf00424g00032, Peaxi162Scf00424g00069, Peaxi162Scf00424g00813, Peaxi162Scf00425g00036, Peaxi162Scf00425g00088, Peaxi162Scf00427g00719, Peaxi162Scf00428g00114, Peaxi162Scf00429g00130, Peaxi162Scf00429g00211, Peaxi162Scf00430g00215, Peaxi162Scf00431g00076, Peaxi162Scf00431g00310, Peaxi162Scf00433g00412, Peaxi162Scf00433g00413, Peaxi162Scf00434g00052, Peaxi162Scf00434g00616, Peaxi162Scf00434g00727, Peaxi162Scf00435g01012,
Peaxi162Scf00435g01013, Peaxi162Scf00436g00001, Peaxi162Scf00436g00044, Peaxi162Scf00437g00320, Peaxi162Scf00437g00326, Peaxi162Scf00437g00635, Peaxi162Scf00438g00624, Peaxi162Scf00439g00049, Peaxi162Scf00439g00063, Peaxi162Scf00439g00064, Peaxi162Scf00439g00084, Peaxi162Scf00439g00085, Peaxi162Scf00439g00091, Peaxi162Scf00439g00092, Peaxi162Scf00440g00111, Peaxi162Scf00441g00216, Peaxi162Scf00441g00218, Peaxi162Scf00441g00413, Peaxi162Scf00442g00029, Peaxi162Scf00442g00082, Peaxi162Scf00442g00622, Peaxi162Scf00443g00210, Peaxi162Scf00444g00118, Peaxi162Scf00444g00236, Peaxi162Scf00445g00011,
Peaxi162Scf00445g00068, Peaxi162Scf00445g00073, Peaxi162Scf00445g00089, Peaxi162Scf00445g00102, Peaxi162Scf00445g00105, Peaxi162Scf00445g01023, Peaxi162Scf00447g00001, Peaxi162Scf00447g00091, Peaxi162Scf00447g00114, Peaxi162Scf00447g00119, Peaxi162Scf00447g00213, Peaxi162Scf00449g00043, Peaxi162Scf00449g00418, Peaxi162Scf00450g00035, Peaxi162Scf00450g00075, Peaxi162Scf00450g00125, Peaxi162Scf00450g00127, Peaxi162Scf00450g00417, Peaxi162Scf00450g00866, Peaxi162Scf00450g00868, Peaxi162Scf00451g00722, Peaxi162Scf00451g00815, Peaxi162Scf00451g00821, Peaxi162Scf00451g00930, Peaxi162Scf00452g00834,
Peaxi162Scf00454g00012, Peaxi162Scf00454g00327, Peaxi162Scf00454g00414, Peaxi162Scf00457g00052, Peaxi162Scf00457g00054, Peaxi162Scf00457g00320, Peaxi162Scf00459g00025, Peaxi162Scf00459g00082, Peaxi162Scf00459g00836, Peaxi162Scf00460g00089, Peaxi162Scf00460g00412, Peaxi162Scf00460g00511, Peaxi162Scf00461g00026, Peaxi162Scf00461g00116, Peaxi162Scf00461g01011, Peaxi162Scf00462g00028, Peaxi162Scf00462g00065, Peaxi162Scf00462g00071, Peaxi162Scf00463g00017, Peaxi162Scf00463g00121, Peaxi162Scf00463g00127, Peaxi162Scf00465g00066, Peaxi162Scf00465g00820, Peaxi162Scf00467t00041, Peaxi162Scf00468g00213,
Peaxi162Scf00469g00019, Peaxi162Scf00469g00034, Peaxi162Scf00469g00138, Peaxi162Scf00469g00312, Peaxi162Scf00469g00729, Peaxi162Scf00471g01110, Peaxi162Scf00474g00732, Peaxi162Scf00475g00029, Peaxi162Scf00475g00112, Peaxi162Scf00475g00114, Peaxi162Scf00475g00121, Peaxi162Scf00475g00712, Peaxi162Scf00476g00039, Peaxi162Scf00476g00051, Peaxi162Scf00476g00615, Peaxi162Scf00477g00055, Peaxi162Scf00480g00036, Peaxi162Scf00480g00813, Peaxi162Scf00481g00048, Peaxi162Scf00481g00322, Peaxi162Scf00481g00619, Peaxi162Scf00481g00729, Peaxi162Scf00483g00027, Peaxi162Scf00485g01217, Peaxi162Scf00486g00002,
Peaxi162Scf00486g00089, Peaxi162Scf00486g00096, Peaxi162Scf00486g00310, Peaxi162Scf00488g00042, Peaxi162Scf00488g00924, Peaxi162Scf00489g00022, Peaxi162Scf00490g00019, Peaxi162Scf00490g00311, Peaxi162Scf00493g00316, Peaxi162Scf00493g00436, Peaxi162Scf00496g00075, Peaxi162Scf00498g00079, Peaxi162Scf00498g00431, Peaxi162Scf00498g00444, Peaxi162Scf00498g00525, Peaxi162Scf00498g00727, Peaxi162Scf00499g00610, Peaxi162Scf00501g00003, Peaxi162Scf00501g00021, Peaxi162Scf00502g00082, Peaxi162Scf00503g00515, Peaxi162Scf00504g00017, Peaxi162Scf00505g00045, Peaxi162Scf00507g00007, Peaxi162Scf00507g00009,
Peaxi162Scf00515g00029, Peaxi162Scf00515g00222, Peaxi162Scf00516g00039, Peaxi162Scf00516g00432, Peaxi162Scf00516g00670, Peaxi162Scf00517g00062, Peaxi162Scf00517g00513, Peaxi162Scf00518g00011, Peaxi162Scf00518g00512, Peaxi162Scf00519g00028, Peaxi162Scf00519g00049, Peaxi162Scf00521g00036, Peaxi162Scf00522g00115, Peaxi162Scf00522g00514, Peaxi162Scf00523g00013, Peaxi162Scf00523g00015, Peaxi162Scf00523g00062, Peaxi162Scf00524g00104, Peaxi162Scf00525g00021, Peaxi162Scf00525g00025, Peaxi162Scf00525g00079, Peaxi162Scf00525g00819, Peaxi162Scf00526g00069, Peaxi162Scf00526g00718, Peaxi162Scf00527g00017,
Peaxi162Scf00527g00311, Peaxi162Scf00528g00119, Peaxi162Scf00528g00121, Peaxi162Scf00528g00416, Peaxi162Scf00528t00021, Peaxi162Scf00531g00038, Peaxi162Scf00531g00325, Peaxi162Scf00531g00327, Peaxi162Scf00532g00036, Peaxi162Scf00535g00046, Peaxi162Scf00535g00717, Peaxi162Scf00535g00733, Peaxi162Scf00535g00738, Peaxi162Scf00536g00415, Peaxi162Scf00536g00915, Peaxi162Scf00537g00420, Peaxi162Scf00538g00127, Peaxi162Scf00539g00006, Peaxi162Scf00540g00011, Peaxi162Scf00540g00128, Peaxi162Scf00540g00616, Peaxi162Scf00541g00010, Peaxi162Scf00542g00510, Peaxi162Scf00544g01012, Peaxi162Scf00545g00027,
Peaxi162Scf00546g00007, Peaxi162Scf00546g00021, Peaxi162Scf00546g00118, Peaxi162Scf00546g00534, Peaxi162Scf00547g00042, Peaxi162Scf00547g00081, Peaxi162Scf00548g00066, Peaxi162Scf00548g00223, Peaxi162Scf00548g00225, Peaxi162Scf00548g00425, Peaxi162Scf00549g00022, Peaxi162Scf00549g00033, Peaxi162Scf00549g00221, Peaxi162Scf00549g00315, Peaxi162Scf00550g00444, Peaxi162Scf00550g00530, Peaxi162Scf00550g00531, Peaxi162Scf00550g00547, Peaxi162Scf00550g00549, Peaxi162Scf00552g00311, Peaxi162Scf00552g00514, Peaxi162Scf00553g00033, Peaxi162Scf00553g00539, Peaxi162Scf00553g00627, Peaxi162Scf00553g00913,
Peaxi162Scf00554g00067, Peaxi162Scf00555g00913, Peaxi162Scf00558g00316, Peaxi162Scf00559g00213, Peaxi162Scf00559g00315, Peaxi162Scf00560g00126, Peaxi162Scf00560g00729, Peaxi162Scf00560g00731, Peaxi162Scf00564g00034, Peaxi162Scf00564g00517, Peaxi162Scf00564g00614, Peaxi162Scf00565g00015, Peaxi162Scf00565g00310, Peaxi162Scf00565g00821, Peaxi162Scf00566g00069, Peaxi162Scf00566g00218, Peaxi162Scf00566g00219, Peaxi162Scf00569g00021, Peaxi162Scf00570g00049, Peaxi162Scf00570g00117, Peaxi162Scf00571g00524, Peaxi162Scf00571g00529, Peaxi162Scf00572g00055, Peaxi162Scf00572g00216, Peaxi162Scf00574g00927,
Peaxi162Scf00576g00010, Peaxi162Scf00576g00014, Peaxi162Scf00576g00120, Peaxi162Scf00578g00527, Peaxi162Scf00580g00419, Peaxi162Scf00581g00021, Peaxi162Scf00582g00084, Peaxi162Scf00583g00111, Peaxi162Scf00583g00227, Peaxi162Scf00585g00008, Peaxi162Scf00585g00061, Peaxi162Scf00585g00513, Peaxi162Scf00585g00514, Peaxi162Scf00586g00008, Peaxi162Scf00586g00057, Peaxi162Scf00588g00126, Peaxi162Scf00588g01112, Peaxi162Scf00589g00320, Peaxi162Scf00589g00417, Peaxi162Scf00589g00418, Peaxi162Scf00589g00524, Peaxi162Scf00591g00511, Peaxi162Scf00592g00451, Peaxi162Scf00592g00464, Peaxi162Scf00594g00311,
Peaxi162Scf00595g00112, Peaxi162Scf00596g00105, Peaxi162Scf00596g00615, Peaxi162Scf00597g00516, Peaxi162Scf00597g00811, Peaxi162Scf00597g00826, Peaxi162Scf00599g00009, Peaxi162Scf00599g00047, Peaxi162Scf00600g00024, Peaxi162Scf00603g00007, Peaxi162Scf00604g00005, Peaxi162Scf00604g00018, Peaxi162Scf00608g00058, Peaxi162Scf00608g00089, Peaxi162Scf00608g00317, Peaxi162Scf00608g00319, Peaxi162Scf00610g00011, Peaxi162Scf00610g00118, Peaxi162Scf00610g00313, Peaxi162Scf00611g00017, Peaxi162Scf00611g00218, Peaxi162Scf00611g00411, Peaxi162Scf00612g00019, Peaxi162Scf00615g00021, Peaxi162Scf00615g00523,
Peaxi162Scf00616g00316, Peaxi162Scf00618g00066, Peaxi162Scf00618g00115, Peaxi162Scf00618g00124, Peaxi162Scf00618g00327, Peaxi162Scf00618g00629, Peaxi162Scf00618g00630, Peaxi162Scf00618g00745, Peaxi162Scf00620g00121, Peaxi162Scf00620g00539, Peaxi162Scf00620g00814, Peaxi162Scf00623g00518, Peaxi162Scf00624g00036, Peaxi162Scf00626g00616, Peaxi162Scf00627g00008, Peaxi162Scf00630g00613, Peaxi162Scf00635g00621, Peaxi162Scf00637g00213, Peaxi162Scf00638g00419, Peaxi162Scf00643g00035, Peaxi162Scf00643g00112, Peaxi162Scf00643g00645, Peaxi162Scf00643g00657, Peaxi162Scf00643g00660, Peaxi162Scf00645g00018,
Peaxi162Scf00645g00057, Peaxi162Scf00647g00012, Peaxi162Scf00647g00014, Peaxi162Scf00647g00043, Peaxi162Scf00647g00129, Peaxi162Scf00647g00320, Peaxi162Scf00647g00325, Peaxi162Scf00647g00518, Peaxi162Scf00647g00525, Peaxi162Scf00648g00316, Peaxi162Scf00651g00114, Peaxi162Scf00651g00629, Peaxi162Scf00652g00018, Peaxi162Scf00652g00215, Peaxi162Scf00655g00121, Peaxi162Scf00655g00122, Peaxi162Scf00656g00007, Peaxi162Scf00660g00005, Peaxi162Scf00660g00120, Peaxi162Scf00661g00042, Peaxi162Scf00661g00421, Peaxi162Scf00662g00021, Peaxi162Scf00663g00010, Peaxi162Scf00663g00320, Peaxi162Scf00664g00033,
Peaxi162Scf00665g00146, Peaxi162Scf00665g00319, Peaxi162Scf00668g00118, Peaxi162Scf00668g00427, Peaxi162Scf00670g00025, Peaxi162Scf00670g00348, Peaxi162Scf00672g00047, Peaxi162Scf00672g00516, Peaxi162Scf00673g00018, Peaxi162Scf00673g00021, Peaxi162Scf00673g00025, Peaxi162Scf00673g00033, Peaxi162Scf00673g00111, Peaxi162Scf00673g00129, Peaxi162Scf00673g00434, Peaxi162Scf00676g00219, Peaxi162Scf00678t00001, Peaxi162Scf00679g00411, Peaxi162Scf00680g00410, Peaxi162Scf00680g00634, Peaxi162Scf00681g00014, Peaxi162Scf00681g00022, Peaxi162Scf00683g00016, Peaxi162Scf00683g00032, Peaxi162Scf00683g00146,
Peaxi162Scf00683g00148, Peaxi162Scf00683g10026, Peaxi162Scf00684g00122, Peaxi162Scf00684g00227, Peaxi162Scf00684g00584, Peaxi162Scf00684g00585, Peaxi162Scf00685g00014, Peaxi162Scf00685g10014, Peaxi162Scf00687g00611, Peaxi162Scf00688g00009, Peaxi162Scf00688g00024, Peaxi162Scf00688g00427, Peaxi162Scf00688g00431, Peaxi162Scf00689g00017, Peaxi162Scf00689g00123, Peaxi162Scf00689g00342, Peaxi162Scf00689g00547, Peaxi162Scf00689g00564, Peaxi162Scf00689g10026, Peaxi162Scf00690g00213, Peaxi162Scf00691g00215, Peaxi162Scf00691g00312, Peaxi162Scf00691g00514, Peaxi162Scf00691g00518, Peaxi162Scf00692g00414,
Peaxi162Scf00692g00520, Peaxi162Scf00694g00318, Peaxi162Scf00694g00430, Peaxi162Scf00698g00417, Peaxi162Scf00699g00015, Peaxi162Scf00699g00520, Peaxi162Scf00699g00521, Peaxi162Scf00700g00031, Peaxi162Scf00700g00051, Peaxi162Scf00700g00055, Peaxi162Scf00700g00061, Peaxi162Scf00700g00062, Peaxi162Scf00700g00066, Peaxi162Scf00700g00067, Peaxi162Scf00700g10016, Peaxi162Scf00701t00051, Peaxi162Scf00702g00057, Peaxi162Scf00703g00210, Peaxi162Scf00706g00124, Peaxi162Scf00710g00013, Peaxi162Scf00710g00415, Peaxi162Scf00711g00013, Peaxi162Scf00714g00016, Peaxi162Scf00714g00334, Peaxi162Scf00714g00427,
Peaxi162Scf00715g00116, Peaxi162Scf00717g00001, Peaxi162Scf00717g00217, Peaxi162Scf00718g00051, Peaxi162Scf00721g00044, Peaxi162Scf00722g00210, Peaxi162Scf00724g00004, Peaxi162Scf00724g00039, Peaxi162Scf00725g00056, Peaxi162Scf00725g00520, Peaxi162Scf00732g00044, Peaxi162Scf00732g00142, Peaxi162Scf00732g00331, Peaxi162Scf00733g00035, Peaxi162Scf00734g00034, Peaxi162Scf00736g00011, Peaxi162Scf00738g00002, Peaxi162Scf00738g00114, Peaxi162Scf00739g00001, Peaxi162Scf00740g00002, Peaxi162Scf00740g00331, Peaxi162Scf00740g00543, Peaxi162Scf00740g00562, Peaxi162Scf00744g00019, Peaxi162Scf00744g00227,
Peaxi162Scf00744g00354, Peaxi162Scf00751g00044, Peaxi162Scf00751g00063, Peaxi162Scf00751g00316, Peaxi162Scf00751g00321, Peaxi162Scf00752g00054, Peaxi162Scf00752g00069, Peaxi162Scf00752g00310, Peaxi162Scf00752g00410, Peaxi162Scf00753g00012, Peaxi162Scf00753g00119, Peaxi162Scf00753g00211, Peaxi162Scf00753g00336, Peaxi162Scf00755g00012, Peaxi162Scf00760g00025, Peaxi162Scf00760g00314, Peaxi162Scf00763g00212, Peaxi162Scf00763g00229, Peaxi162Scf00763g00326, Peaxi162Scf00763g00428, Peaxi162Scf00765g00313, Peaxi162Scf00769g00001, Peaxi162Scf00770g00028, Peaxi162Scf00770g00114, Peaxi162Scf00772g00115,
Peaxi162Scf00776g00027, Peaxi162Scf00776g00033, Peaxi162Scf00776g00113, Peaxi162Scf00779g00210, Peaxi162Scf00779g00412, Peaxi162Scf00780g00012, Peaxi162Scf00780g00013, Peaxi162Scf00780g00014, Peaxi162Scf00780g00043, Peaxi162Scf00780g01011, Peaxi162Scf00782g00412, Peaxi162Scf00783g00018, Peaxi162Scf00783g00216, Peaxi162Scf00784g00035, Peaxi162Scf00784g00044, Peaxi162Scf00786g00012, Peaxi162Scf00786g00015, Peaxi162Scf00786g00321, Peaxi162Scf00786g00322, Peaxi162Scf00788g00013, Peaxi162Scf00788g00022, Peaxi162Scf00788g00033, Peaxi162Scf00789g00533, Peaxi162Scf00790g00017, Peaxi162Scf00793g00032,
Peaxi162Scf00793g00215, Peaxi162Scf00793g00218, Peaxi162Scf00793g00337, Peaxi162Scf00794g00014, Peaxi162Scf00795g00018, Peaxi162Scf00795g00039, Peaxi162Scf00795g00310, Peaxi162Scf00796g00114, Peaxi162Scf00798g00027, Peaxi162Scf00798g00028, Peaxi162Scf00798g00113, Peaxi162Scf00799g00516, Peaxi162Scf00801g00001, Peaxi162Scf00801g00218, Peaxi162Scf00802g00014, Peaxi162Scf00802g00236, Peaxi162Scf00803g00218, Peaxi162Scf00803g00219, Peaxi162Scf00804g00017, Peaxi162Scf00809g00418, Peaxi162Scf00809g00423, Peaxi162Scf00810g00008, Peaxi162Scf00813g00002, Peaxi162Scf00814g00225, Peaxi162Scf00815g00116,
Peaxi162Scf00818g00014, Peaxi162Scf00818g00019, Peaxi162Scf00818g00531, Peaxi162Scf00822g00210, Peaxi162Scf00825g00003, Peaxi162Scf00825g00122, Peaxi162Scf00825g00123, Peaxi162Scf00825g00231, Peaxi162Scf00825g00235, Peaxi162Scf00825g00424, Peaxi162Scf00827g00011, Peaxi162Scf00827g00065, Peaxi162Scf00828g00118, Peaxi162Scf00828g00210, Peaxi162Scf00831g00037, Peaxi162Scf00831g00213, Peaxi162Scf00832g00022, Peaxi162Scf00832g00324, Peaxi162Scf00832g10019, Peaxi162Scf00834g00003, Peaxi162Scf00834g00044, Peaxi162Scf00836g00005, Peaxi162Scf00836g00218, Peaxi162Scf00837g00517, Peaxi162Scf00839g00234,
Peaxi162Scf00840g00009, Peaxi162Scf00841g00024, Peaxi162Scf00845g00118, Peaxi162Scf00848g00115, Peaxi162Scf00848g00317, Peaxi162Scf00851g00054, Peaxi162Scf00853g00016, Peaxi162Scf00853g00433, Peaxi162Scf00854g00110, Peaxi162Scf00858g00217, Peaxi162Scf00860g00047, Peaxi162Scf00861g00323, Peaxi162Scf00863g00003, Peaxi162Scf00871g00029, Peaxi162Scf00872g00110, Peaxi162Scf00873g00113, Peaxi162Scf00875g00037, Peaxi162Scf00876g00022, Peaxi162Scf00876g00032, Peaxi162Scf00877g00009, Peaxi162Scf00877g00021, Peaxi162Scf00877g00126, Peaxi162Scf00878g00036, Peaxi162Scf00880g00321, Peaxi162Scf00882g00024,
Peaxi162Scf00883g00081, Peaxi162Scf00884g00004, Peaxi162Scf00884g00023, Peaxi162Scf00886g00026, Peaxi162Scf00888g00116, Peaxi162Scf00889g00110, Peaxi162Scf00890g00001, Peaxi162Scf00890g00113, Peaxi162Scf00892g00019, Peaxi162Scf00894g00009, Peaxi162Scf00894g00027, Peaxi162Scf00896g00114, Peaxi162Scf00897g00114, Peaxi162Scf00897g00210, Peaxi162Scf00900g00016, Peaxi162Scf00901g00045, Peaxi162Scf00904g00047, Peaxi162Scf00904g00119, Peaxi162Scf00904g00321, Peaxi162Scf00904g00454, Peaxi162Scf00904g00460, Peaxi162Scf00906g00213, Peaxi162Scf00906g00226, Peaxi162Scf00907g00023, Peaxi162Scf00912g00125,
Peaxi162Scf00912g00144, Peaxi162Scf00915g00024, Peaxi162Scf00915g00122, Peaxi162Scf00916g00007, Peaxi162Scf00916g00131, Peaxi162Scf00916g00217, Peaxi162Scf00916g00219, Peaxi162Scf00916g00221, Peaxi162Scf00918g00026, Peaxi162Scf00919g00310, Peaxi162Scf00919g00434, Peaxi162Scf00920g00012, Peaxi162Scf00924g00023, Peaxi162Scf00924g00122, Peaxi162Scf00926g00514, Peaxi162Scf00928g00025, Peaxi162Scf00929g00412, Peaxi162Scf00929g00711, Peaxi162Scf00930g00051, Peaxi162Scf00931g00018, Peaxi162Scf00931g00022, Peaxi162Scf00933g00023, Peaxi162Scf00937g00117, Peaxi162Scf00938t00011, Peaxi162Scf00938t00012,
Peaxi162Scf00938t00013, Peaxi162Scf00939g00215, Peaxi162Scf00940g00411, Peaxi162Scf00941g00044, Peaxi162Scf00942g00131, Peaxi162Scf00944g00011, Peaxi162Scf00944g00117, Peaxi162Scf00944g00149, Peaxi162Scf00945g00013, Peaxi162Scf00946g00028, Peaxi162Scf00949g00112, Peaxi162Scf00950g00007, Peaxi162Scf00952g00110, Peaxi162Scf00957g00326, Peaxi162Scf00957g00331, Peaxi162Scf00959g00014, Peaxi162Scf00959g00414, Peaxi162Scf00966g00021, Peaxi162Scf00968g00313, Peaxi162Scf00973g00315, Peaxi162Scf00973g00316, Peaxi162Scf00975g00132, Peaxi162Scf00976g00029, Peaxi162Scf00976g00315, Peaxi162Scf00978g00214,
Peaxi162Scf00978g00217, Peaxi162Scf00979g00025, Peaxi162Scf00981g00024, Peaxi162Scf00981g00045, Peaxi162Scf00981g00420, Peaxi162Scf00981g00421, Peaxi162Scf00982g00013, Peaxi162Scf00985g00004, Peaxi162Scf00987g00214, Peaxi162Scf00987g00216, Peaxi162Scf00988g00033, Peaxi162Scf00988g00323, Peaxi162Scf00990g00013, Peaxi162Scf00990g00121, Peaxi162Scf00991t00032, Peaxi162Scf00992g00027, Peaxi162Scf00993g00338, Peaxi162Scf00998g00127, Peaxi162Scf01002g00216, Peaxi162Scf01003g00003, Peaxi162Scf01010g00010, Peaxi162Scf01010g00017, Peaxi162Scf01012g00011, Peaxi162Scf01012g00020, Peaxi162Scf01013g00123,
Peaxi162Scf01013g00124, Peaxi162Scf01013g00127, Peaxi162Scf01015g00113, Peaxi162Scf01016g00111, Peaxi162Scf01021g00124, Peaxi162Scf01021g00126, Peaxi162Scf01022g00326, Peaxi162Scf01023g00009, Peaxi162Scf01023g00012, Peaxi162Scf01024g00111, Peaxi162Scf01026g00217, Peaxi162Scf01029g00016, Peaxi162Scf01029g00036, Peaxi162Scf01030g00013, Peaxi162Scf01034g00029, Peaxi162Scf01035g00011, Peaxi162Scf01035g00113, Peaxi162Scf01035g00114, Peaxi162Scf01038g00005, Peaxi162Scf01039g00019, Peaxi162Scf01039g00135, Peaxi162Scf01051g00141, Peaxi162Scf01052g00002, Peaxi162Scf01052g00324, Peaxi162Scf01054g00016,
Peaxi162Scf01056g00029, Peaxi162Scf01058g00001, Peaxi162Scf01058g00012, Peaxi162Scf01058g00113, Peaxi162Scf01058g00153, Peaxi162Scf01058g00157, Peaxi162Scf01060g00011, Peaxi162Scf01060g00139, Peaxi162Scf01061g00008, Peaxi162Scf01061g00130, Peaxi162Scf01063g00029, Peaxi162Scf01064g00259, Peaxi162Scf01066g00015, Peaxi162Scf01069g10012, Peaxi162Scf01070g00024, Peaxi162Scf01070g00124, Peaxi162Scf01072g00410, Peaxi162Scf01073g00115, Peaxi162Scf01087g00015, Peaxi162Scf01087g00127, Peaxi162Scf01089g10011, Peaxi162Scf01092g00126, Peaxi162Scf01096g00005, Peaxi162Scf01096g00033, Peaxi162Scf01098g00011,
Peaxi162Scf01099g00015, Peaxi162Scf01099g00021, Peaxi162Scf01100g00012, Peaxi162Scf01105g00015, Peaxi162Scf01108g00032, Peaxi162Scf01108g00331, Peaxi162Scf01111g00113, Peaxi162Scf01120g00002, Peaxi162Scf01122g00020, Peaxi162Scf01123g00228, Peaxi162Scf01124g00126, Peaxi162Scf01132g00140, Peaxi162Scf01132g00141, Peaxi162Scf01132g00351, Peaxi162Scf01139g00002, Peaxi162Scf01139g00005, Peaxi162Scf01141g00035, Peaxi162Scf01149g00113, Peaxi162Scf01149g00213, Peaxi162Scf01150g00022, Peaxi162Scf01156g00005, Peaxi162Scf01159g00227, Peaxi162Scf01159g00229, Peaxi162Scf01160g00016, Peaxi162Scf01161g00322,
Peaxi162Scf01161t00031, Peaxi162Scf01162t00031, Peaxi162Scf01164g00128, Peaxi162Scf01168g00117, Peaxi162Scf01176g00022, Peaxi162Scf01176g00139, Peaxi162Scf01178g00115, Peaxi162Scf01181g00016, Peaxi162Scf01181g00019, Peaxi162Scf01184g00133, Peaxi162Scf01184g00135, Peaxi162Scf01184g00143, Peaxi162Scf01194g00124, Peaxi162Scf01195g00116, Peaxi162Scf01196g00019, Peaxi162Scf01200g00027, Peaxi162Scf01201g00008, Peaxi162Scf01204g00126, Peaxi162Scf01205g00112, Peaxi162Scf01205g00180, Peaxi162Scf01209g00012, Peaxi162Scf01213g00004, Peaxi162Scf01216g00039, Peaxi162Scf01216g00047, Peaxi162Scf01218g00013,
Peaxi162Scf01223t00001, Peaxi162Scf01234g00005, Peaxi162Scf01240g00006, Peaxi162Scf01242g00022, Peaxi162Scf01242g00032, Peaxi162Scf01248g00421, Peaxi162Scf01251g00014, Peaxi162Scf01253g00025, Peaxi162Scf01254g00031, Peaxi162Scf01260g00117, Peaxi162Scf01261g00125, Peaxi162Scf01261g10013, Peaxi162Scf01267g00005, Peaxi162Scf01270g00119, Peaxi162Scf01270g00126, Peaxi162Scf01276g00037, Peaxi162Scf01276g00042, Peaxi162Scf01290g00018, Peaxi162Scf01290g00214, Peaxi162Scf01292g00030, Peaxi162Scf01294g00118, Peaxi162Scf01294g00125, Peaxi162Scf01302g00032, Peaxi162Scf01302g00033, Peaxi162Scf01305g00028,
Peaxi162Scf01310g00032, Peaxi162Scf01312g00003, Peaxi162Scf01312g00009, Peaxi162Scf01312g00019, Peaxi162Scf01312g00057, Peaxi162Scf01313g00232, Peaxi162Scf01315g00112, Peaxi162Scf01320g00019, Peaxi162Scf01324g00241, Peaxi162Scf01329g00020, Peaxi162Scf01336g00018, Peaxi162Scf01343g00111, Peaxi162Scf01343g00112, Peaxi162Scf01346g00003, Peaxi162Scf01363g00034, Peaxi162Scf01365g00027, Peaxi162Scf01366g00019, Peaxi162Scf01372g00023, Peaxi162Scf01372g00048, Peaxi162Scf01375g00012, Peaxi162Scf01376g00015, Peaxi162Scf01385g00034, Peaxi162Scf01392g00009, Peaxi162Scf01393g00016, Peaxi162Scf01394g00001,
Peaxi162Scf01397g00001, Peaxi162Scf01399g00018, Peaxi162Scf01400g00008, Peaxi162Scf01415g00032, Peaxi162Scf01419g00003, Peaxi162Scf01419g00004, Peaxi162Scf01419g00115, Peaxi162Scf01424g00013, Peaxi162Scf01425t00011, Peaxi162Scf01446g00004, Peaxi162Scf01446g00005, Peaxi162Scf01475g00001, Peaxi162Scf01475g00015, Peaxi162Scf01487g00004, Peaxi162Scf01514g00020, Peaxi162Scf01514g00022, Peaxi162Scf01517g00013, Peaxi162Scf01517g00015, Peaxi162Scf01530g00020, Peaxi162Scf01530g00041, Peaxi162Scf01558g00012, Peaxi162Scf01569g00002, Peaxi162Scf01573g00010, Peaxi162Scf01590g00001, Peaxi162Scf01662g00116,
Peaxi162Scf01716g00006, Peaxi162Scf01805g00003, Peaxi162Scf01819g00004, Peaxi162Scf01826g00015, Peaxi162Scf01838g00019, Peaxi162Scf01860g00003, Peaxi162Scf01969g00020, Peaxi162Scf02014g00001, Peaxi162Scf02113g00007, Peaxi162Scf02113g00015, Peaxi162Scf02133g00022, Peaxi162Scf02676g00004, Peaxi162Scf02754g10013, Peaxi162Scf02980g00003, Peaxi162Scf03041g00001, Peaxi162Scf03254g00010, Peaxi162Scf03258g00007, Peaxi162Scf03393g00016, Peaxi162Scf03393g00018, Peaxi162Scf03648g00013, Peaxi162Scf03648g00022, Peaxi162Scf03779g00016, Peaxi162Scf08257g00003, Peaxi162Scf08466g00002, Peaxi162Scf11003g00017,
Peaxi162Scf11517g00001, Peaxi162Scf17813g00005, Peaxi162Scf20962g00002, Peaxi162Scf28252g00005, Peaxi162Scf36127g00005, Peaxi162Scf45440g00003, Peaxi162Scf48856t00001, Peaxi162Scf68011g00001, Peaxi162Scf77215t00001
